Hexose metabolism in Tuwongella immobilis

Class: Carbohydrate metabolism. Proteins placed by automatic annotation (unreviewed entries).

Member: aldose 1-epimerase (EC 5.1.3.3). Genes: GMBLW1_05970 (A0A6C2YQH8)
  alpha-D-glucose = beta-D-glucose [RHEA:10264]
